Organism: Brassica oleracea
Source: MapMan bin assignment (PLAZA 5.0)

Genes assigned to this bin (2):
- BolC1t04731H
- BolC5t33716H

MapMan bin: Cell cycle organisation > mitosis and meiosis > chromatin condensation > condensin II complex > component CAP-H2
Identifier: 13.3.1.3.3
Parent bin: Cell cycle organisation > mitosis and meiosis > chromatin condensation > condensin II complex
